Sensory perception of sweet, bitter, and umami (glutamate) taste

Organism: Gallus gallus
Source: Reactome R-GGA-9717207; GO: sensory perception of taste (GO:0050909)

Inferred computationally, by protein orthology, from the curated human pathway; names of forms and residue numbers follow that pathway's proteins.

Part of: Sensory perception of taste

PMID: 19571214, 25624459, 21232137, 32824721, 19571230, 28655883, 11854532, 32416872, 31963712, 32607758, 33030576, 23404938, 32185015, 11696554, 26247011

Steps, following the curated links (steps without a link are placed after those that make their inputs):

(1) I(1,4,5)P3 binds ITPR3 tetramer
Reaction: IP3-gated Ca-channel type 3 [endoplasmic reticulum membrane] + 4 IP3 [cytosol] => IP3-gated Ca-channel type 3 (open) [endoplasmic reticulum membrane]
Where:
  IP3-gated Ca-channel type 3 = complex of 4 ITPR3
  IP3 = 1D-myo-inositol 1,4,5-trisphosphate(6-)
  IP3-gated Ca-channel type 3 (open) = complex of 4 IP3, 4 ITPR3
PMID: 30013099, 9065781, 8288584
Leads to: step 2

(2) ITPR3 transports Ca2+ from the endoplasmic reticulum to the cytosol
Reaction: Ca2+ [endoplasmic reticulum lumen] => Ca2+ [cytosol]
Enzyme or catalyst: IP3-gated Ca-channel type 3 (open) [endoplasmic reticulum membrane], intracellularly gated calcium channel activity (active unit: ITPR3)
PMID: 17925404, 30563861

(3) Bitter compound binds bitter taste receptor (TAS2R)
Reaction: Ligand of TAS2R (non-orphan) [extracellular region] + TAS2R:GNAT3:GDP:GNB1,3:GNG13 [plasma membrane] => TAS2R:ligand:GNAT3:GDP:GNB1,3:GNG13 [plasma membrane]
Where:
  Ligand of TAS2R (non-orphan) = any of Ligand of TAS2R1, Ligand of TAS2R10, Ligand of TAS2R13, Ligand of TAS2R14, Ligand of TAS2R16, Ligand of TAS2R20, CQ, Ligand of TAS2R30, Ligand of TAS2R31, Ligand of TAS2R38, Ligand of TAS2R39, Ligand of TAS2R4, Ligand of TAS2R40, Chloramphenicol, Ligand of TAS2R43, Ligand of TAS2R46, o-phenanthroline, Ligand of TAS2R50, Ligand of TAS2R7, Ligand of TAS2R8
  Ligand of TAS2R1 = any of DEXM, diphenidol, diphenylthiourea, sodium cyclamate, SCN(-), Amarogentin, Arborescin, Cascarillin, Chloramphenicol, Parthenolide, Picrotoxinin, Thiamine, Yohimbine, cis-isohumulone
  DEXM = dextromethorphan [Guide to Pharmacology:6953]
  diphenylthiourea = N,N'-diphenylthiourea
  sodium cyclamate = Cyclamate
  SCN(-) = thiocyanate
  Thiamine = vitamin B1
  Ligand of TAS2R10 = any of azathioprine, benzoin, CQ, chlorpheniramine, cycloheximide, dapsone, denatonium benzoate, DEXM, diphenidol, famotidine, R-1625, Absynthin, Arborescin, Arglabin, Artemorin, Camphor, Brucine, Caffeine, Cascarillin, Chloramphenicol, coumarin, Cucurbitacin B, Cucurbitacin E, Erythromycin, Papaverine, Parthenolide, Picrotoxinin, Quassin, Quinine, Yohimbine
  CQ = chloroquine [Guide to Pharmacology:5535]
  chlorpheniramine = chlorpheniramine [Guide to Pharmacology:6976]
  denatonium benzoate = denatonium benzoate [PubChem Compound:19518]
  famotidine = famotidine [Guide to Pharmacology:7074]
  R-1625 = haloperidol [Guide to Pharmacology:86]
  Absynthin = absinthin
  Ligand of TAS2R13 = any of denatonium benzoate, diphenidol
  Ligand of TAS2R14 = any of azathioprine, benzamide, benzoin, carisoprodol, chlorhexidine, chlorpheniramine, diphenhydramine, diphenidol, diphenylthiourea, divinylsulfoxide, flufenamic acid, R-1625, p-methoxyphenol, benzoate, Absynthin, Arborescin, Arglabin, Aristolochic acid, Artemorin, Camphor, Caffeine, Cascarillin, coumarin, Cucurbitacin B, Falcarindiol, Noscapine, Papaverine, Parthenolide, Picrotoxinin, Quassin, Quinine, cis-isohumulone, 3,5-dihydroxyanisole
  diphenhydramine = diphenhydramine [Guide to Pharmacology:1224]
  divinylsulfoxide = divinyl sulfoxide [PubChem Compound:14217]
  Aristolochic acid = aristolochic acid A
  3,5-dihydroxyanisole = flamenol
  Ligand of TAS2R16 = any of diphenidol, benzoate, Amygdalin, Arbutin, Helicin, Salicin, Sinigrin
  Arbutin = hydroquinone O-beta-D-glucopyranoside
  Ligand of TAS2R20 = any of cromolyn, diphenidol
  cromolyn = cromoglycate(2-)
  Ligand of TAS2R30 = any of Absynthin, Amarogentin, Andrographolide, Artemorin, Camphor, Cascarillin, Picrotoxinin, Quassin, denatonium benzoate, diphenidol
  Ligand of TAS2R31 = any of Aloin, Aristolochic acid, Parthenolide, Quinine, acesulfame K, diphenidol, famotidine, SACC
  acesulfame K = acesulfame
  SACC = saccharin
  Ligand of TAS2R38 = any of acetylthiourea, caprolactam, chlorpheniramine, dimethyl thioformamide, diphenidol, diphenylthiourea, N-ethylthiourea, N,N'-ethylene thiourea, MTZ, 4(6)-methyl-2-thiouracil, methylthiourea, phenylthiocarbamide, propylthiouracil, sodium cyclamate, SCN(-), Ethylpyrazine, Limonin, Phenethyl isothiocyanate, Sinigrin, Yohimbine, AITC
  acetylthiourea = N-acetylthiourea
  caprolactam = epsilon-caprolactam
  dimethyl thioformamide = dimethylthioformamide [PubChem Compound:69794]
  N,N'-ethylene thiourea = Ethylenethiourea
  MTZ = methimazole
  4(6)-methyl-2-thiouracil = Methylthiouracil
  methylthiourea = N-methylthiourea
  phenylthiocarbamide = N-phenylthiourea
  propylthiouracil = 6-propyl-2-thiouracil
  AITC = allyl isothiocyanate
  Ligand of TAS2R39 = any of Amarogentin, Chloramphenicol, Colchicine, Quinine, Thiamine, paracetamol, azathioprine, CQ, chlorpheniramine, diphenidol, denatonium benzoate
  Ligand of TAS2R4 = any of azathioprine, chlorpheniramine, dapsone, denatonium benzoate, diphenidol, propylthiouracil, Amarogentin, Arborescin, Artemorin, Camphor, Colchicine, Parthenolide, Quassin, Quinine, Yohimbine
  Ligand of TAS2R40 = any of Quinine, chlorpheniramine, dapsone, diphenhydramine, diphenidol, cis-isohumulone
  Ligand of TAS2R43 = any of Aloin, Amarogentin, Arborescin, Arglabin, Aristolochic acid, Caffeine, Chloramphenicol, Falcarindiol, Grosshemin, Helicin, Quinine, acesulfame K, cromolyn, denatonium benzoate, diphenidol, SACC
  Ligand of TAS2R46 = any of Absynthin, Amarogentin, Andrographolide, Arborescin, Arglabin, Artemorin, Brucine, Caffeine, Cascarillin, Chloramphenicol, Cnicin, Colchicine, Crispolide, Grosshemin, Parthenolide, Picrotoxinin, Quassin, Quinine, Strychnine, Tatridin B, Yohimbine, azathioprine, carisoprodol, chlorpheniramine, denatonium benzoate, diphenidol, hydrocortisone, orphenadrine, cortisone
  hydrocortisone = 4,5-dihydrocortisone
  o-phenanthroline = 1,10-phenanthroline
  Ligand of TAS2R50 = any of Amarogentin, Andrographolide
  Ligand of TAS2R7 = any of CQ, chlorpheniramine, cromolyn, diphenidol, Caffeine, Papaverine, Strychnine
  Ligand of TAS2R8 = any of denatonium benzoate, SACC, Chloramphenicol, Parthenolide
  TAS2R:GNAT3:GDP:GNB1,3:GNG13 = complex of GNAT3:GDP:GNB1,3:GNG13, TAS2R (non-orphan)
  GNAT3:GDP:GNB1,3:GNG13 = complex of Ghost homologue of GNG13, GNB1,3, GNAT3:GDP
  GNB1,3 = any of GNB1, GNB3
  GNAT3:GDP = complex of GNAT3, GDP
  TAS2R (non-orphan) = any of Homologues of TAS2R1, Homologues of TAS2R10, Homologues of TAS2R13, Homologues of TAS2R14, Homologues of TAS2R16, Homologues of TAS2R20, Homologues of TAS2R3, Homologues of TAS2R30, Homologues of TAS2R38, Homologues of TAS2R39, TAS2R40(1-323), Homologues of TAS2R60
  Homologues of TAS2R1 = any of LOC101747503(1-299), TAS2R40(1-299), TAS2R7(1-299)
  Homologues of TAS2R10 = any of LOC101747503(1-307), TAS2R40(1-307), TAS2R7(1-307)
  Homologues of TAS2R13 = any of LOC101747503(1-303), TAS2R40(1-303), TAS2R7(1-303)
  Homologues of TAS2R14 = any of LOC101747503(1-317), TAS2R40(1-317), TAS2R7(1-317)
  Homologues of TAS2R16 = any of LOC101747503(1-291), TAS2R40(1-291), TAS2R7(1-291)
  Homologues of TAS2R20 = any of LOC101747503(1-309), TAS2R40(1-309), TAS2R7(1-309)
  Homologues of TAS2R3 = any of LOC101747503(1-316), TAS2R40(1-316), TAS2R7(1-316)
  Homologues of TAS2R30 = any of LOC101747503(1-319), TAS2R40(1-319), TAS2R7(1-319)
  Homologues of TAS2R38 = any of LOC101747503(1-333), TAS2R40(1-333), TAS2R7(1-333)
  Homologues of TAS2R39 = any of LOC101747503(1-338), TAS2R40(1-338), TAS2R7(1-338)
  Homologues of TAS2R60 = any of LOC101747503(1-318), TAS2R40(1-318), TAS2R7(1-318)
  TAS2R:ligand:GNAT3:GDP:GNB1,3:GNG13 = complex of GNAT3:GDP:GNB1,3:GNG13, TAS2R (non-orphan):ligand
  TAS2R (non-orphan):ligand = any of TAS2R10:ligand, TAS2R13:ligand, TAS2R14:ligand, TAS2R16:ligand, TAS2R1:ligand, TAS2R20:ligand, TAS2R30:ligand, TAS2R31:ligand, TAS2R38:ligand, TAS2R39:ligand, TAS2R3:ligand, TAS2R40:ligand, TAS2R41:ligand, TAS2R43:ligand, TAS2R46:ligand, TAS2R4:ligand, TAS2R50:ligand, TAS2R5:ligand, TAS2R7:ligand, TAS2R8:ligand
  TAS2R10:ligand = complex of Ligand of TAS2R10, Homologues of TAS2R10
  TAS2R13:ligand = complex of Homologues of TAS2R13, Ligand of TAS2R13
  TAS2R14:ligand = complex of Homologues of TAS2R14, Ligand of TAS2R14
  TAS2R16:ligand = complex of Homologues of TAS2R16, Ligand of TAS2R16
  TAS2R1:ligand = complex of Ligand of TAS2R1, Homologues of TAS2R1
  TAS2R20:ligand = complex of Ligand of TAS2R20, Homologues of TAS2R20
  TAS2R30:ligand = complex of Ligand of TAS2R30, Homologues of TAS2R30
  TAS2R31:ligand = complex of Ligand of TAS2R31, Homologues of TAS2R20
  TAS2R38:ligand = complex of Homologues of TAS2R38, Ligand of TAS2R38
  TAS2R39:ligand = complex of Homologues of TAS2R39, Ligand of TAS2R39
  TAS2R3:ligand = complex of Homologues of TAS2R3, CQ
  TAS2R40:ligand = complex of TAS2R40(1-323), Ligand of TAS2R40
  TAS2R41:ligand = complex of Chloramphenicol, Homologues of TAS2R10
  TAS2R43:ligand = complex of Ligand of TAS2R43, Homologues of TAS2R20
  TAS2R46:ligand = complex of Ligand of TAS2R46, Homologues of TAS2R20
  TAS2R4:ligand = complex of Ligand of TAS2R4, Homologues of TAS2R1
  TAS2R50:ligand = complex of Ligand of TAS2R50, Homologues of TAS2R1
  TAS2R5:ligand = complex of o-phenanthroline, Homologues of TAS2R1
  TAS2R7:ligand = complex of Ligand of TAS2R7, Homologues of TAS2R60
  TAS2R8:ligand = complex of Ligand of TAS2R8, Homologues of TAS2R20
PMID: 23632330, 20022913, 10761935

(4) L-Glu or L-Asp and 5' nucleotide bind TAS1R1:TAS1R3:GNAT3:GDP:GNB1,3:GNG13
Reaction: TAS1R1:TAS1R3:GNAT3:GDP:GNB1,3:GNG13 [plasma membrane] + L-Glu,L-Asp [extracellular region] + GMP,IMP [extracellular region] => L-Glu,L-Asp:GMP,IMP:TAS1R1:TAS1R3:GNAT3:GDP:GNB1,3:GNG13 [plasma membrane]
Where:
  TAS1R1:TAS1R3:GNAT3:GDP:GNB1,3:GNG13 = complex of GNAT3:GDP:GNB1,3:GNG13, TAS1R1:TAS1R3
  TAS1R1:TAS1R3 = complex of TAS1R3, TAS1R1
  L-Glu,L-Asp = any of L-Asp, L-Glu
  L-Asp = L-aspartate(1-)
  L-Glu = L-glutamate(1-)
  GMP,IMP = any of GMP, IMP
  GMP = guanosine 5'-monophosphate(2-)
  L-Glu,L-Asp:GMP,IMP:TAS1R1:TAS1R3:GNAT3:GDP:GNB1,3:GNG13 = complex of GNAT3:GDP:GNB1,3:GNG13, TAS1R1:TAS1R3:L-Glu,L-Asp:GMP,IMP
  TAS1R1:TAS1R3:L-Glu,L-Asp:GMP,IMP = complex of TAS1R1:TAS1R3, L-Glu,L-Asp, GMP,IMP
PMID: 11917125, 19571210, 19104071, 15353592, 19696921, 24214976, 16495435, 21422378, 24633359, 12869700, 23339178

Participating genes (9): GNAT3, GNB1, GNB3, ITPR3, LOC101747503, TAS1R1, TAS1R3, TAS2R40, TAS2R7